2666100.4 (emmamglass/Bacterial_Pathogens_GENRE_Database): Tryptophan metabolism
Organism: Neisseria brasiliensis
7 reactions and 7 genes.
The model file names no subsystems; reactions are grouped by the subsystem or pathway that their identifiers have in BiGG, VMH, KEGG or MetaCyc, so a group may be only a fragment of its pathway.
The model names genes by KEGG entries, such as lagg:B0E33_10030. These are probably homologs, not this organism's own genes.

1. Indole Acetamide Hydrolase (rxn38702_c), EC 3.5.1.4
   Indole-3-acetamide + H2O -> Indoleacetate + NH3  (cytosol)
   Genes: lagg:B0E33_10030 or vei:Veis_0353

2. 3-Indoleacetonitrile aminohydrolase (rxn38356_c), EC 3.5.5.1
   3-Indoleacetonitrile + 2 H2O <-> NH3 + Indoleacetate  (cytosol)
   Genes: pse:NH8B_1273

3. Indole-3-acetaldehyde:NAD+ oxidoreductase (rxn31901_c), EC 1.2.1.3
   Indoleacetaldehyde + H2O + NAD <-> NADH + 2 H+ + Indoleacetate  (cytosol)
   Genes: nbl:GJV52_00495

4. 2-Aminomuconate Aminohydrolase (rxn02743_c), EC 3.5.99.5
   o-Aminomuconate + H2O -> 4-Oxalocrotonate + NH3  (cytosol)
   Genes: lyt:DWG18_05825

5. 2-Oxoadipate Dehydrogenase Complex (rxn33618_c), EC 1.2.4.2, 1.8.1.4, 2.3.1.61
   NAD + CoA + 2-Oxoadipate <-> Glutaryl-CoA + NADH + CO2  (cytosol)
   Genes: nbl:GJV52_09345

6. Hydorogen-peroxide:hydrogen-peroxide oxidoreductase (rxn11962_c), EC 1.11.1.21, 1.11.1.6
   2 3-Hydroxyanthranilate + 4 O2 -> 2 O2- + Cinnavalininate + 2 H2O2 + 2 H+  (cytosol)
   Genes: nbl:GJV52_07470

7. 5-Hydroxyindoleacetaldehyde:NAD+ oxidoreductase (rxn33432_c), EC 1.2.1.3
   5-Hydroxyindoleacetaldehyde + H2O + NAD <-> 5-Hydroxyindoleacetate + NADH + 2 H+  (cytosol)
   Genes: nbl:GJV52_00495

Genes: lagg:B0E33_10030, vei:Veis_0353, pse:NH8B_1273, lyt:DWG18_05825, nbl:GJV52_09345, nbl:GJV52_07470, nbl:GJV52_00495